# Vancomycin resistance - Commensalibacter melissae ESL0284
KEGG pathway comm01502
Organism: Commensalibacter melissae ESL0284 (Prokaryotes > Bacteria > Alphaproteobacteria > Commensalibacter)
The steps and any description are KEGG's general ones. This genome's genes are matched to them by orthology.
Class: Human Diseases > Drug resistance: antimicrobial

Genes
- GN303_07175: D-alanine--D-alanine ligase [K01921; EC 6.3.2.4]
- alr (GN303_07670): alanine racemase [K01775; EC 5.1.1.1]
- murF (GN303_07140): UDP-N-acetylmuramoyl-tripeptide--D-alanyl-D-alanine ligase [K01929; EC 6.3.2.10]
- GN303_07145: phospho-N-acetylmuramoyl-pentapeptide-transferase [K01000; EC 2.7.8.13]
- murG (GN303_07160): undecaprenyldiphospho-muramoylpentapeptide beta-N-acetylglucosaminyltransferase [K02563; EC 2.4.1.227]
